Path2Models BMID000000141074: Lipoic acid metabolism
Organism: Ornithorhynchus anatinus
4 reactions and 2 genes.
The model assigns no subsystems; reactions are grouped by the KEGG pathway of their KEGG reaction, so a group may be only a fragment of its pathway. Arrows are two-way because the pipeline did not curate directions.

reaction | equation | compartment | EC | gene rule | PMID
MNXR60506_i: protein N6-(octanoyl)lysine:sulfur sulfurtransferase | 2 5'-deoxyadenosine + 2 L-methionine zwitterion + a [lipoyl-carrier protein] N6-lipoyl-L-lysine ⇌ 2 S-adenosyl-L-methionine + Protein N6-(octanoyl)lysine + 2 a sulfur acceptor | intracellular | 2.8.1.8 | LIAS | -
MNXR48828_i: octanoyl-[acp]:protein N6-octanoyltransferase | apoprotein + octanoyl-[acyl-carrier protein] ⇌ Protein N6-(octanoyl)lysine + holo-[acyl-carrier protein] | intracellular | 2.3.1.181 | LIPT2 | -
MNXR60508_i: lipoyl-[acp]:protein N6-lipoyltransferase | holo-[acyl-carrier protein] + a [lipoyl-carrier protein] N6-lipoyl-L-lysine ⇌ Lipoyl-[acp] + apoprotein | intracellular | 2.3.1.181 | LIPT2 | -
MNXR60507_i: octanoyl-[acp]:sulfur sulfurtransferase | 2 5'-deoxyadenosine + 2 L-methionine zwitterion + Lipoyl-[acp] ⇌ 2 S-adenosyl-L-methionine + 2 a sulfur acceptor + octanoyl-[acyl-carrier protein] | intracellular | 2.8.1.8 | LIAS | -